Protein homeostasis > protein quality control > smallHsp holdase chaperone activities > class-PX protein
Arabidopsis thaliana, MapMan bin assignment (PLAZA 5.0)

Identifier: 19.1.8.10
Parent bin: Protein homeostasis > protein quality control > smallHsp holdase chaperone activities

Genes assigned to this bin (1):
- AT5G37670 (HSP20-like chaperones superfamily protein)
